EMBL GEMs bacterium 336 3: Lipopolysaccharide Biosynthesis / Recycling
Organism: bacterium 336 3
50 reactions and 28 genes.
The model file names no subsystems; reactions are grouped by the subsystem or pathway that their identifiers have in BiGG, VMH, KEGG or MetaCyc, so a group may be only a fragment of its pathway.

1. 3-deoxy -D-manno-octulosonic -acid 8-phosphate synthase, EC 2.5.1.55
   D-Arabinose 5-phosphate + H2O + Phosphoenolpyruvate -> 3-Deoxy-D-manno-octulosonate 8-phosphate + Phosphate  (cytosol)
   Genes: WP_054042634.1

2. 3-deoxy-manno-octulosonate-8-phosphatase, EC 3.1.3.45
   H2O + 3-Deoxy-D-manno-octulosonate 8-phosphate -> 3-Deoxy-D-manno-2-octulosonate + Phosphate  (cytosol)
   Genes: WP_054040242.1

3. 3-deoxy-manno-octulosonate cytidylyltransferase, EC 2.7.7.38
   CTP + 3-Deoxy-D-manno-2-octulosonate -> CMP-3-deoxy-D-manno-octulosonate + Diphosphate  (cytosol)
   Genes: WP_054040441.1

4. 3-deoxy-D-manno-octulosonic acid transferase, EC 2.4.99.12
   CMP-3-deoxy-D-manno-octulosonate + 2,3,2'3'-Tetrakis(beta-hydroxymyristoyl)-D-glucosaminyl-1,6-beta-D-glucosamine 1,4'-bisphosphate -> CMP + H+ + KDO-lipid IV(A)  (cytosol)
   Genes: WP_054035903.1

5. 3-deoxy-D-manno-octulosonic acid transferase, EC 2.4.99.13
   CMP-3-deoxy-D-manno-octulosonate + KDO-lipid IV(A) -> CMP + H+ + KDO(2)-lipid IV(A)  (cytosol)
   Genes: WP_054035903.1

6. Endotoxin Synthesis (lauroyl transferase), EC 2.3.1.241
   Dodecanoyl-ACP (n-C12:0ACP) + KDO(2)-lipid IV(A) -> Acyl carrier protein + KDO(2)-lipid IV(A) with laurate  (cytosol)
   Genes: WP_054036541.1

7. UDP-N-acetylglucosamine acyltransferase, EC 2.3.1.129
   (R)-3-Hydroxytetradecanoyl-[acyl-carrier protein] + UDP-N-acetyl-D-glucosamine <-> Acyl carrier protein + UDP-3-O-(3-hydroxytetradecanoyl)-N-acetylglucosamine  (cytosol)
   Genes: WP_054042558.1 or (WP_054039980.1 and WP_054042558.1)

8. UDP-2-N-acetylglucose-2,3-diamine acyltransferase
   (R)-3-Hydroxytetradecanoyl-[acyl-carrier protein] + UDP-2-N-acetylglucose-2,3-diamine <-> Acyl carrier protein + H+ + UDP-3-N-(3-hydroxytetradecanoyl)-2-N-acetylglucosediamine  (cytosol)
   Genes: WP_054042558.1

9. UDP-3-N-2-N-acetylglucosediamine deacetylase
   H2O + UDP-3-N-(3-hydroxytetradecanoyl)-2-N-acetylglucosediamine -> Acetate + UDP-3-N-(3-hydroxytetradecanoyl)-glucose-2,3-diamine  (cytosol)

10. UDP-3-N-(3-hydroxymyristoyl)glucosediamine 2-N-acyltransferase
   (R)-3-Hydroxytetradecanoyl-[acyl-carrier protein] + UDP-3-N-(3-hydroxytetradecanoyl)-glucose-2,3-diamine -> Acyl carrier protein + H+ + UDP-2,3-bis(3-hydroxytetradecanoyl)glucosediamine  (cytosol)
   Genes: WP_054042555.1

11. Lipid A disaccaride synthase (glucosediaminyl)
   2,3-Bis(3-hydroxytetradecanoyl)-beta-D-glucosediamine 1-phosphate + UDP-2,3-bis(3-hydroxytetradecanoyl)glucosediamine -> H+ + UDP + Lipid A Disaccharide (glucosediaminyl)  (cytosol)
   Genes: WP_054037452.1

12. Tetraacyldisaccharide 4'kinase (glucosediaminyl)
   ATP + Lipid A Disaccharide (glucosediaminyl) -> ADP + H+ + 2,3,2'3'-Tetrakis(beta-hydroxymyristoyl)-D-glucosaminyl-1,6-beta-D-glucosediaminyl 1,4'-bisphosphate  (cytosol)

13. 3-deoxy-D-manno-octulosonic acid transferase (glucosediaminyl)
   CMP-3-deoxy-D-manno-octulosonate + 2,3,2'3'-Tetrakis(beta-hydroxymyristoyl)-D-glucosaminyl-1,6-beta-D-glucosediaminyl 1,4'-bisphosphate -> CMP + H+ + KDO-lipid IV(A) (glucosediaminyl)  (cytosol)
   Genes: WP_054035903.1

14. 3-deoxy-D-manno-octulosonic acid transferase (glucosediaminyl)
   CMP-3-deoxy-D-manno-octulosonate + KDO-lipid IV(A) (glucosediaminyl) -> CMP + H+ + KDO(2)-lipid IV(A) (glucosediaminyl)  (cytosol)
   Genes: WP_054035903.1

15. Endotoxin Synthesis (lauroyl transferase) (glucosediaminyl)
   Dodecanoyl-ACP (n-C12:0ACP) + KDO(2)-lipid IV(A) (glucosediaminyl) -> Acyl carrier protein + KDO(2)-lipid IV(A) with laurate (glucosediaminyl)  (cytosol)
   Genes: WP_054036541.1

16. Endotoxin Synthesis (myristoyl transferase) (glucosediaminyl)
   Myristoyl-ACP (n-C14:0ACP) + KDO(2)-lipid IV(A) with laurate (glucosediaminyl) -> Acyl carrier protein + KDO(2)-lipid (A) (glucosediaminyl)  (cytosol)

17. Heptosyltransferase I (LPS core synthesis) (glucosediaminyl)
   ADP-L-glycero-D-manno-heptose + KDO(2)-lipid (A) (glucosediaminyl) -> ADP + H+ + Heptosyl-kdo2-lipidA (glucosediaminyl)  (cytosol)
   Genes: WP_054041164.1

18. Heptosyltransferase II (LPS core synthesis) (glucosediaminyl)
   ADP-L-glycero-D-manno-heptose + Heptosyl-kdo2-lipidA (glucosediaminyl) -> ADP + H+ + Heptosyl-heptosyl-kdo2-lipidA (glucosediaminyl)  (cytosol)
   Genes: WP_054038631.1

19. Glucosyltransferase (LPS core synthesis) (glucosediamine) (glucosyl-(1->4Hep1)-heptosyl-(1->3)-heptosyl-(1->5)-kdo2-lipidA)
   UDPglucose + Heptosyl-heptosyl-kdo2-lipidA (glucosediaminyl) -> H+ + UDP + Glucosyl-heptosyl-heptosyl-kdo2-lipidA (glucosediamine)  (cytosol)
   Genes: WP_054041313.1

20. Heptosyltransferase (LPS core synthesis) (glucosediamine) (heptosyl-(1->3Hep2)-glucosyl-(1->4Hep1)-heptosyl-(1->3)-heptosyl-(1->5)-kdo2-lipidA)
   ADP-L-glycero-D-manno-heptose + Glucosyl-heptosyl-heptosyl-kdo2-lipidA (glucosediamine) -> ADP + H+ + Heptosyl-glucosyl-heptosyl-heptosyl-kdo2-lipidA (glucosediamine)  (cytosol)

21. Geobacter metallireucens modelified lipid A transport via ABC system (periplasm)
   ATP [cytosol] + H2O [cytosol] + Heptosyl-glucosyl-heptosyl-heptosyl-kdo2-lipidA (glucosediamine) [cytosol] -> ADP [cytosol] + H+ [cytosol] + Phosphate [cytosol] + Heptosyl-glucosyl-heptosyl-heptosyl-kdo2-lipidA (glucosediamine) [periplasm]
   Genes: WP_054040390.1

22. 4-amino-4-deoxy-L-arabinotransferase (LPS lipid A modification, periplasmic face of membrane))
   Undecaprenyl phosphate-4-amino-4-deoxy-L-arabinose + Heptosyl-glucosyl-heptosyl-heptosyl-kdo2-lipidA (glucosediamine) -> Undecaprenyl phosphate + 4-Amino-4-deoxy-L-arabinose modified core oligosaccharide lipid A (G. metallireducens, variant 2)  (periplasm)
   Genes: WP_054039635.1

23. G. metallireducens core lipid A transport via ABC system (periplasm to extracellular)
   ATP [cytosol] + H2O [cytosol] + 4-Amino-4-deoxy-L-arabinose modified core oligosaccharide lipid A (G. metallireducens, variant 2) [periplasm] -> ADP [cytosol] + H+ [cytosol] + Phosphate [cytosol] + 4-Amino-4-deoxy-L-arabinose modified core oligosaccharide lipid A (G. metallireducens, variant 2) [extracellular space]

24. Undecaprenyl phosphate transport (cytoplasm to periplasm)
   Undecaprenyl phosphate [periplasm] -> Undecaprenyl phosphate [cytosol]

25. UDP-N-2,N-3-di-(3-hydroxyacyl)glucosediamine pyrophosphatase
   H2O + UDP-2,3-bis(3-hydroxytetradecanoyl)glucosediamine -> 2 H+ + UMP + 2,3-Bis(3-hydroxytetradecanoyl)-beta-D-glucosediamine 1-phosphate  (cytosol)
   Genes: WP_054040894.1

26. UDP-3-O-acetylglucosamine deacetylase, EC 3.5.1.108
   H2O + UDP-3-O-(3-hydroxytetradecanoyl)-N-acetylglucosamine -> Acetate + UDP-3-O-(3-hydroxytetradecanoyl)-D-glucosamine  (cytosol)
   Genes: WP_054042557.1

27. UDP-3-O-(3-hydroxymyristoyl)glucosamine acyltransferase, EC 2.3.1.191
   (R)-3-Hydroxytetradecanoyl-[acyl-carrier protein] + UDP-3-O-(3-hydroxytetradecanoyl)-D-glucosamine -> Acyl carrier protein + H+ + UDP-2,3-bis(3-hydroxytetradecanoyl)glucosamine  (cytosol)
   Genes: WP_054042555.1

28. Lipid A disaccaride synthase, EC 2.4.1.182
   2,3-Bis(3-hydroxytetradecanoyl)-beta-D-glucosaminyl 1-phosphate + UDP-2,3-bis(3-hydroxytetradecanoyl)glucosamine -> H+ + Lipid A Disaccharide + UDP  (cytosol)
   Genes: WP_054037452.1

29. Tetraacyldisaccharide 4'kinase, EC 2.7.1.130
   ATP + Lipid A Disaccharide -> ADP + H+ + 2,3,2'3'-Tetrakis(beta-hydroxymyristoyl)-D-glucosaminyl-1,6-beta-D-glucosamine 1,4'-bisphosphate  (cytosol)
   Genes: WP_054039266.1

30. UDP-sugar hydrolase, EC 3.6.1.54
   H2O + UDP-2,3-bis(3-hydroxytetradecanoyl)glucosamine -> 2 H+ + 2,3-Bis(3-hydroxytetradecanoyl)-beta-D-glucosaminyl 1-phosphate + UMP  (cytosol)
   Genes: WP_054040894.1

31. Endotoxin Synthesis (myristoyl transferase), EC 2.3.1.243
   KDO(2)-lipid IV(A) with laurate + Myristoyl-ACP (n-C14:0ACP) -> Acyl carrier protein + KDO(2)-lipid (A)  (cytosol)

32. Heptosyltransferase I (LPS core synthesis), EC 2.4
   ADP-L-glycero-D-manno-heptose + KDO(2)-lipid (A) -> ADP + H+ + Heptosyl-kdo2-lipidA  (cytosol)
   Genes: WP_054041164.1

33. Heptosyltransferase II (LPS core synthesis), EC 2
   ADP-L-glycero-D-manno-heptose + Heptosyl-kdo2-lipidA -> ADP + H+ + Heptosyl-heptosyl-kdo2-lipidA  (cytosol)
   Genes: WP_054038631.1

34. Glucosyltransferase (LPS core synthesis) (glucosyl-(1->4Hep1)-heptosyl-(1->3)-heptosyl-(1->5)-kdo2-lipidA)
   Heptosyl-heptosyl-kdo2-lipidA + UDPglucose -> H+ + UDP + Glucosyl-heptosyl-heptosyl-kdo2-lipidA  (cytosol)
   Genes: WP_054041313.1

35. Heptosyltransferase (LPS core synthesis) (heptosyl-(1->3Hep2)-glucosyl-(1->4Hep1)-heptosyl-(1->3)-heptosyl-(1->5)-kdo2-lipidA)
   ADP-L-glycero-D-manno-heptose + Glucosyl-heptosyl-heptosyl-kdo2-lipidA -> ADP + H+ + Heptosyl-glucosyl-heptosyl-heptosyl-kdo2-lipidA  (cytosol)

36. Geobacter metallireucens modelified lipid A transport via ABC system (periplasm)
   ATP [cytosol] + H2O [cytosol] + Heptosyl-glucosyl-heptosyl-heptosyl-kdo2-lipidA [cytosol] -> ADP [cytosol] + H+ [cytosol] + Phosphate [cytosol] + Heptosyl-glucosyl-heptosyl-heptosyl-kdo2-lipidA [periplasm]
   Genes: WP_054040390.1

37. 4-amino-4-deoxy-L-arabinotransferase (LPS lipid A modification, periplasmic face of membrane))
   Undecaprenyl phosphate-4-amino-4-deoxy-L-arabinose + Heptosyl-glucosyl-heptosyl-heptosyl-kdo2-lipidA -> Undecaprenyl phosphate + 4-Amino-4-deoxy-L-arabinose modified core oligosaccharide lipid A (G. metallireducens, variant 1)  (periplasm)
   Genes: WP_054039635.1

38. G. metallireducens core lipid A transport via ABC system (periplasm to extracellular)
   ATP [cytosol] + H2O [cytosol] + 4-Amino-4-deoxy-L-arabinose modified core oligosaccharide lipid A (G. metallireducens, variant 1) [periplasm] -> ADP [cytosol] + H+ [cytosol] + Phosphate [cytosol] + 4-Amino-4-deoxy-L-arabinose modified core oligosaccharide lipid A (G. metallireducens, variant 1) [extracellular space]

39. Lipid A transport via ABC system (periplasm)
   ATP [cytosol] + H2O [cytosol] + KDO(2)-lipid (A) [cytosol] -> ADP [cytosol] + H+ [cytosol] + Phosphate [cytosol] + KDO(2)-lipid (A) [periplasm]
   Genes: WP_054038180.1 or WP_054040216.1 or WP_054040390.1

40. Lipid A transport via vector (periplasm to extracellular)
   KDO(2)-lipid (A) [periplasm] -> KDO(2)-lipid (A) [extracellular space]

41. Sedoheptulose 7-phosphate isomerase, EC 5.3.1.28
   Sedoheptulose 7-phosphate -> D-Glycero-D-manno-heptose 7-phosphate  (cytosol)
   Genes: WP_054036111.1

42. D-glycero-D-manno-heptose 7-phosphate kinase
   ATP + D-Glycero-D-manno-heptose 7-phosphate -> ADP + D-Glycero-D-manno-heptose 1,7-bisphosphate + H+  (cytosol)
   Genes: WP_054035710.1 or WP_054040370.1

43. D-glycero-D-manno-heptose 1,7-bisphosphate phosphatase
   D-Glycero-D-manno-heptose 1,7-bisphosphate + H2O -> D-Glycero-D-manno-heptose 1-phosphate + Phosphate  (cytosol)
   Genes: WP_054041503.1

44. D-glycero-D-manno-hepose 1-phosphate adenyltransferase, EC 2.7.7.70
   ATP + D-Glycero-D-manno-heptose 1-phosphate + H+ -> ADP-D-glycero-D-manno-heptose + Diphosphate  (cytosol)
   Genes: WP_054035710.1 or WP_054040370.1

45. ADP-D-glycero-D-manno-heptose epimerase, EC 5.1.3.20
   ADP-D-glycero-D-manno-heptose -> ADP-L-glycero-D-manno-heptose  (cytosol)
   Genes: WP_054037896.1 or WP_054042037.1

46. UDP-N-acetylglucosamine 3-dehydrogenase, NAD-dependent
   NAD+ + UDP-N-acetyl-D-glucosamine <-> H+ + NADH + UDP-2-acetamido-2-deoxy-alpha-D-ribo-hexopyranos-3-ulose  (cytosol)

47. UDP-2-acetamido-2-deoxy-alpha-D-ribo-hexopyranos-3-ulose 3-aminotransferase
   L-Glutamate + UDP-2-acetamido-2-deoxy-alpha-D-ribo-hexopyranos-3-ulose <-> 2-Oxoglutarate + UDP-2-N-acetylglucose-2,3-diamine  (cytosol)
   Genes: WP_054043243.1

48. UDP-4''-ketopentose:UDP-4-amino-4-deoxy-L-arabinose aminotransferase, EC 2.6.1.87
   L-Glutamate + UDP-4-keto-pyranose <-> 2-Oxoglutarate + Uridine 5''-diphospho-{beta}-4-deoxy-4-amino-L-arabinose  (cytosol)
   Genes: WP_054039861.1 or WP_054043456.1

49. UDP-glucuronate C-4'' decarboxylase, EC 1.1.1.305
   NAD+ + UDP-D-glucuronate -> CO2 + NADH + UDP-4-keto-pyranose  (cytosol)

50. Transport (cytoplasm to periplasm)
   Undecaprenyl phosphate-4-amino-4-deoxy-L-arabinose [cytosol] -> Undecaprenyl phosphate-4-amino-4-deoxy-L-arabinose [periplasm]

Genes: WP_054037896.1, WP_054042037.1, WP_054036541.1, WP_054041313.1, WP_054040390.1, WP_054035710.1, WP_054040370.1, WP_054041503.1, WP_054041164.1, WP_054038631.1, WP_054040441.1, WP_054040242.1, WP_054042634.1, WP_054039635.1, WP_054038180.1, WP_054040216.1, WP_054037452.1, WP_054035903.1, WP_054036111.1, WP_054039266.1, WP_054042555.1, WP_054043243.1, WP_054042558.1, WP_054039980.1, WP_054039861.1, WP_054043456.1, WP_054042557.1, WP_054040894.1